Organism: Sorghum bicolor
Source: PlantRegMap
Method: promoter motif matches that lie in conserved elements or pass the FunTFBS conservation filter

Targets with a functional binding site (FunTFBS) (43):
Sobic.001G204501 Sobic.001G179680 Sobic.003G047800 Sobic.008G111300 Sobic.001G517800 Sobic.001G155600 Sobic.002G024400 Sobic.004G352200 Sobic.007G196600 Sobic.009G075900 Sobic.006G083700 Sobic.003G322400 Sobic.006G191800 Sobic.004G268600 Sobic.010G194900 Sobic.005G096201 Sobic.004G203600 Sobic.001G163732 Sobic.004G028800 Sobic.009G120100 Sobic.004G352301 Sobic.001G529400 Sobic.003G322300 Sobic.001G195700 Sobic.001G320700
Sobic.001G033100 Sobic.003G265200 Sobic.003G026900 Sobic.003G338500 Sobic.006G028300 Sobic.005G018500 Sobic.004G269000 Sobic.008G033200 Sobic.008G172700 Sobic.002G288100 Sobic.004G356700 Sobic.009G188000 Sobic.006G124000 Sobic.001G033000 Sobic.005G184700 Sobic.001G204601 Sobic.001G176100 Sobic.006G090400

Targets with a motif in a conserved element (174):
Sobic.001G011700, Sobic.001G062600, Sobic.001G091100, Sobic.001G093300, Sobic.001G110000, Sobic.001G113900, Sobic.001G118100, Sobic.001G128600, Sobic.001G143000, Sobic.001G144400, Sobic.001G150700, Sobic.001G150800, Sobic.001G157700, Sobic.001G193000, Sobic.001G203650, Sobic.001G227800, Sobic.001G248700, Sobic.001G294400, Sobic.001G313200, Sobic.001G346500, Sobic.001G349300, Sobic.001G360300, Sobic.001G368000, Sobic.001G382100, Sobic.001G388800,
Sobic.001G408200, Sobic.001G415200, Sobic.001G421100, Sobic.001G428600, Sobic.001G433000, Sobic.001G452500, Sobic.001G454100, Sobic.001G458200, Sobic.001G489900, Sobic.001G490200, Sobic.001G528300, Sobic.001G541500, Sobic.002G033900, Sobic.002G036200, Sobic.002G064200, Sobic.002G115500, Sobic.002G157800, Sobic.002G186500, Sobic.002G187700, Sobic.002G198100, Sobic.002G261600, Sobic.002G329900, Sobic.002G330000, Sobic.002G339000, Sobic.002G370500,
Sobic.002G403400, Sobic.003G054900, Sobic.003G062900, Sobic.003G078501, Sobic.003G095900, Sobic.003G099166, Sobic.003G109300, Sobic.003G157300, Sobic.003G181500, Sobic.003G200501, Sobic.003G218600, Sobic.003G245201, Sobic.003G247200, Sobic.003G261900, Sobic.003G265400, Sobic.003G308700, Sobic.003G310800, Sobic.003G319400, Sobic.003G328700, Sobic.003G330100, Sobic.003G335900, Sobic.003G338600, Sobic.003G341100, Sobic.003G347900, Sobic.003G353100,
Sobic.003G355200, Sobic.003G374850, Sobic.004G005000, Sobic.004G024600, Sobic.004G035100, Sobic.004G041500, Sobic.004G062500, Sobic.004G063100, Sobic.004G063200, Sobic.004G156666, Sobic.004G172700, Sobic.004G192200, Sobic.004G258450, Sobic.004G264300, Sobic.004G269500, Sobic.004G275000, Sobic.004G275900, Sobic.004G300400, Sobic.004G337600, Sobic.005G044400, Sobic.005G045400, Sobic.005G105000, Sobic.005G128400, Sobic.005G167800, Sobic.005G169800,
Sobic.005G210000, Sobic.006G016800, Sobic.006G031100, Sobic.006G036300, Sobic.006G047000, Sobic.006G095200, Sobic.006G144800, Sobic.006G147500, Sobic.006G165200, Sobic.006G171400, Sobic.006G184300, Sobic.006G214300, Sobic.006G217700, Sobic.006G218000, Sobic.006G219600, Sobic.006G248000, Sobic.006G261300, Sobic.006G268500, Sobic.006G274700, Sobic.006G274800, Sobic.007G028900, Sobic.007G033800, Sobic.007G041400, Sobic.007G051700, Sobic.007G079700,
Sobic.007G087100, Sobic.007G123800, Sobic.007G131800, Sobic.007G132900, Sobic.007G173700, Sobic.007G180100, Sobic.007G208300, Sobic.007G209000, Sobic.008G028566, Sobic.008G058100, Sobic.008G107900, Sobic.008G114500, Sobic.008G118200, Sobic.008G125700, Sobic.008G187500, Sobic.009G034600, Sobic.009G037700, Sobic.009G046600, Sobic.009G054900, Sobic.009G062600, Sobic.009G063301, Sobic.009G076550, Sobic.009G076600, Sobic.009G107400, Sobic.009G130900,
Sobic.009G135100, Sobic.009G136100, Sobic.009G161900, Sobic.009G167500, Sobic.009G175300, Sobic.009G179300, Sobic.009G201500, Sobic.009G201600, Sobic.009G207200, Sobic.009G207300, Sobic.009G222400, Sobic.009G232266, Sobic.009G234300, Sobic.009G237400, Sobic.009G249200, Sobic.010G019000, Sobic.010G104100, Sobic.010G122100, Sobic.010G174500, Sobic.010G178050, Sobic.010G178100, Sobic.010G262466, Sobic.010G262500, Sobic.K008450

Regulon: Sobic.004G085600 targets
